Pathway: Cysteine and methionine metabolism - Cucurbita moschata (crookneck pumpkin)
KEGG pathway cmos00270
Organism: Cucurbita moschata (crookneck pumpkin) (Eukaryotes > Plants > Eudicots > Cucumber family)
The steps and any description are KEGG's general ones. This genome's genes are matched to them by orthology.
Class: Metabolism > Amino acid metabolism

Cysteine and methionine are sulfur-containing amino acids. Cysteine is synthesized from serine through different pathways in different organism groups. In bacteria and plants, cysteine is converted from serine (via acetylserine) by transfer of hydrogen sulfide. In animals, methionine-derived homocysteine is used as sulfur source and its condensation product with serine (cystathionine) is converted to cysteine. Cysteine is metabolized to pyruvate in multiple routes. Methionine is an essential amino acid, which animals cannot synthesize. In bacteria and plants, methionine is synthesized from aspartate. S-Adenosylmethionine (SAM), synthesized from methionine and ATP, is a methyl group donor in many important transfer reactions including DNA methylation for regulation of gene expression. SAM may also be used to regenerate methionine in the methionine salvage pathway.

Methionine salvage pathway (module M00034, complete in this genome)
Step 1: L-Methionine => S-Adenosyl-L-methionine. Orthophosphate + Diphosphate + S-Adenosyl-L-methionine <=> ATP + L-Methionine + H2O (R00177, EC 2.5.1.6). Catalysed by S-adenosylmethionine synthetase: 111432958, 111441658, 111452679, 111456509, 111461249, 111463524.
Step 2: S-Adenosyl-L-methionine => S-Adenosylmethioninamine. S-Adenosyl-L-methionine + H+ <=> S-Adenosylmethioninamine + CO2 (R00178, EC 4.1.1.50). Catalysed by S-adenosylmethionine decarboxylase: 111436759, 111441677, 111443864, 111450398, 111452448, 111457438, 111460332.
Step 3: S-Adenosylmethioninamine => 5'-Methylthioadenosine. S-Adenosylmethioninamine + Putrescine <=> 5'-Methylthioadenosine + Spermidine (R01920, EC 2.5.1.16). Catalysed by spermidine synthase: 111429923, 111431452, 111449258, 111449832, 111458321, 111459343.
Step 4: 5'-Methylthioadenosine => 5-Methylthio-D-ribose. 5'-Methylthioadenosine + H2O <=> Adenine + 5-Methylthio-D-ribose (R01401, EC 3.2.2.16). Catalysed by 5'-methylthioadenosine nucleosidase: 111435267, 111455148.
Step 5: 5-Methylthio-D-ribose => S-Methyl-5-thio-D-ribose 1-phosphate. ATP + 5-Methylthio-D-ribose <=> ADP + S-Methyl-5-thio-D-ribose 1-phosphate (R04143, EC 2.7.1.100). Catalysed by 5-methylthioribose kinase: 111430689.
Step 6: S-Methyl-5-thio-D-ribose 1-phosphate <=> S-Methyl-5-thio-D-ribulose 1-phosphate (R04420, EC 5.3.1.23). Catalysed by methylthioribose-1-phosphate isomerase: 111441053.
Step 7: S-Methyl-5-thio-D-ribulose 1-phosphate => 2,3-Diketo-5-methylthiopentyl-1-phosphate. S-Methyl-5-thio-D-ribulose 1-phosphate <=> 2,3-Diketo-5-methylthiopentyl-1-phosphate + H2O (R07392, EC 4.2.1.109). Catalysed by methylthioribulose 1-phosphate dehydratase / enolase-phosphatase E1: 111430820, 111446438.
Step 8: 2,3-Diketo-5-methylthiopentyl-1-phosphate => 2-Hydroxy-3-keto-5-methylthiopentenyl-1-phosphate. Reaction R07393. No gene is listed for this step.
Step 9: 2-Hydroxy-3-keto-5-methylthiopentenyl-1-phosphate => 1,2-Dihydroxy-5-(methylthio)pent-1-en-3-one. Reaction R07394. No gene is listed for this step.
- Alternative to steps 8-9: 2,3-Diketo-5-methylthiopentyl-1-phosphate => 1,2-Dihydroxy-5-(methylthio)pent-1-en-3-one. 2,3-Diketo-5-methylthiopentyl-1-phosphate + H2O <=> 1,2-Dihydroxy-5-(methylthio)pent-1-en-3-one + Orthophosphate (R07395, EC 3.1.3.77). Catalysed by methylthioribulose 1-phosphate dehydratase / enolase-phosphatase E1: 111430820, 111446438.
Step 10: 1,2-Dihydroxy-5-(methylthio)pent-1-en-3-one => 4-Methylthio-2-oxobutanoic acid. 1,2-Dihydroxy-5-(methylthio)pent-1-en-3-one + Oxygen <=> 4-Methylthio-2-oxobutanoic acid + Formate (R07364, EC 1.13.11.54). Catalysed by 1,2-dihydroxy-3-keto-5-methylthiopentene dioxygenase: 111447258, 111457449, 111459925.
Step 11: 4-Methylthio-2-oxobutanoic acid => L-Methionine. 4-Methylthio-2-oxobutanoic acid + L-Glutamate <=> L-Methionine + 2-Oxoglutarate (R07396, EC 2.6.1.5). Catalysed by tyrosine aminotransferase: 111446697, 111451024, 111451743, 111451744, 111451745. Alternatively: L-Glutamine + 4-Methylthio-2-oxobutanoic acid <=> 2-Oxoglutaramate + L-Methionine (R12507, EC 2.6.1.117). Catalysed by L-glutamine---4-(methylsulfanyl)-2-oxobutanoate aminotransferase: 111443519.

Methionine biosynthesis, aspartate => homoserine => methionine (module M00017, complete in this genome)
Step 1: L-Aspartate => 4-Phospho-L-aspartate. ATP + L-Aspartate <=> ADP + 4-Phospho-L-aspartate (R00480, EC 2.7.2.4). Catalysed by aspartate kinase: 111445462, 111464214; bifunctional aspartokinase / homoserine dehydrogenase 1: 111432698.
Step 2: 4-Phospho-L-aspartate => L-Aspartate 4-semialdehyde. L-Aspartate 4-semialdehyde + Orthophosphate + NADP+ <=> 4-Phospho-L-aspartate + NADPH + H+ (R02291, EC 1.2.1.11). Catalysed by aspartate-semialdehyde dehydrogenase: 111446872, 111447931.
Step 3: L-Aspartate 4-semialdehyde <=> L-Homoserine. L-Homoserine + NAD+ <=> L-Aspartate 4-semialdehyde + NADH + H+ (R01773, EC 1.1.1.3). Catalysed by bifunctional aspartokinase / homoserine dehydrogenase 1: 111432698. Alternatively: L-Homoserine + NADP+ <=> L-Aspartate 4-semialdehyde + NADPH + H+ (R01775, EC 1.1.1.3). Catalysed by bifunctional aspartokinase / homoserine dehydrogenase 1: 111432698.
Step 4: L-Homoserine <=> O-Succinyl-L-homoserine. Reaction R01777. No gene is listed for this step.
Step 5: O-Succinyl-L-homoserine => L-Cystathionine. Reaction R03260. No gene is listed for this step.
Step 6: From the product of step 3: L-Homoserine => O-Phospho-L-homoserine. ATP + L-Homoserine <=> ADP + O-Phospho-L-homoserine (R01771, EC 2.7.1.39). Catalysed by homoserine kinase: 111454929.
Step 7: O-Phospho-L-homoserine => L-Cystathionine. O-Phospho-L-homoserine + L-Cysteine <=> L-Cystathionine + Orthophosphate (R13363, EC 2.5.1.160). Catalysed by plant cystathionine gamma-synthase: 111437871, 111441806.
Step 8: L-Cystathionine => L-Homocysteine. L-Cystathionine + H2O <=> L-Homocysteine + Ammonia + Pyruvate (R01286, EC 4.4.1.13). Catalysed by cysteine-S-conjugate beta-lyase: 111432485.
Step 9: L-Homocysteine => L-Methionine. 5-Methyltetrahydropteroyltri-L-glutamate + L-Homocysteine <=> Tetrahydropteroyltri-L-glutamate + L-Methionine (R04405, EC 2.1.1.14). Catalysed by 5-methyltetrahydropteroyltriglutamate--homocysteine methyltransferase: 111436991, 111441678, 111445267, 111461556.

Ethylene biosynthesis, methionine => ethylene (module M00368, complete in this genome)
Step 1: L-Methionine => S-Adenosyl-L-methionine. Reaction R00177 (111432958, 111441658, 111452679, 111456509, 111461249, 111463524), as in step 1 of module M00034.
Step 2: S-Adenosyl-L-methionine => 1-Aminocyclopropane-1-carboxylate. S-Adenosyl-L-methionine <=> 1-Aminocyclopropane-1-carboxylate + 5'-Methylthioadenosine (R00179, EC 4.4.1.14). Catalysed by 1-aminocyclopropane-1-carboxylate synthase: 111434077, 111435906, 111448029, 111453796, 111461528, 111462752, 111463483; 1-aminocyclopropane-1-carboxylate synthase 1/2/6: 111437574, 111446996, 111460262, 111460306.
Step 3: 1-Aminocyclopropane-1-carboxylate => Ethylene. 1-Aminocyclopropane-1-carboxylate + Ascorbate + Oxygen <=> Ethylene + Cyanide ion + Dehydroascorbate + CO2 + 2 H2O (R07214, EC 1.14.17.4). Catalysed by aminocyclopropanecarboxylate oxidase: 111433496, 111437208, 111443415, 111444278, 111446734, 111451379, 111453828.

Cysteine biosynthesis, serine => cysteine (module M00021, complete in this genome)
Step 1: L-Serine <=> O-Acetyl-L-serine. L-Serine + Acetyl-CoA <=> O-Acetyl-L-serine + CoA (R00586, EC 2.3.1.30). Catalysed by serine O-acetyltransferase: 111433936, 111443173, 111444279, 111446191.
Step 2: O-Acetyl-L-serine + Hydrogen sulfide => L-Cysteine. O-Acetyl-L-serine + Hydrogen sulfide <=> L-Cysteine + Acetate (R00897, EC 2.5.1.47). Catalysed by cysteine synthase: 111439674, 111439675, 111439729, 111439751, 111442739, 111444010, 111449977, 111450623, 111458158; L-3-cyanoalanine synthase/ cysteine synthase: 111460401.

Methionine degradation (module M00035, partly present)
Step 1: L-Methionine => S-Adenosyl-L-methionine. Reaction R00177 (111432958, 111441658, 111452679, 111456509, 111461249, 111463524), as in step 1 of module M00034.
Step 2: S-Adenosyl-L-methionine => S-Adenosyl-L-homocysteine. S-Adenosyl-L-methionine + DNA cytosine <=> S-Adenosyl-L-homocysteine + 5-Methylcytosine in DNA (R04858, EC 2.1.1.37). Catalysed by DNA (cytosine-5)-methyltransferase 1: 111436142, 111436438, 111452488, 111461317; DNA (cytosine-5)-methyltransferase 3: 111450395.
Step 3: S-Adenosyl-L-homocysteine => L-Homocysteine. S-Adenosyl-L-homocysteine + H2O <=> Adenosine + L-Homocysteine (R00192, EC 3.13.2.1). Catalysed by adenosylhomocysteinase: 111451082, 111460191, 111460194.
Step 4: L-Serine + L-Homocysteine => L-Cystathionine. Reaction R01290. No gene is listed for this step.

Further reactions
- L-Methionine => Methanethiol. L-Methionine + H2O <=> Methanethiol + Ammonia + 2-Oxobutanoate (R00654, EC 4.4.1.11). Catalysed by methionine-gamma-lyase: 111431210, 111453379.
- L-Methionine => 4-Methylthio-2-oxobutanoic acid. L-Methionine + Indolepyruvate <=> 4-Methylthio-2-oxobutanoic acid + L-Tryptophan (R12055, EC 2.6.1.-). Catalysed by aromatic aminotransferase: 111456434.
- S-Adenosyl-L-methionine => Nicotianamine + 5'-Methylthioadenosine. 3 S-Adenosyl-L-methionine <=> 3 5'-Methylthioadenosine + Nicotianamine (R00075, EC 2.5.1.43). Catalysed by nicotianamine synthase: 111430119, 111437742, 111444226, 111450477.
- 1,2-Dihydroxy-5-(methylthio)pent-1-en-3-one => 3-(Methylthio)propanoate. 1,2-Dihydroxy-5-(methylthio)pent-1-en-3-one + Oxygen <=> 3-(Methylthio)propanoate + Formate + CO (R07363, EC 1.13.11.53). Catalysed by 1,2-dihydroxy-3-keto-5-methylthiopentene dioxygenase: 111447258, 111457449, 111459925.
- L-Homocysteine => L-Methionine. S-Methyl-L-methionine + L-Homocysteine <=> 2 L-Methionine (R11063, EC 2.1.1.10). Catalysed by homocysteine S-methyltransferase: 111436743, 111449762, 111456035, 111460426.
- 2-Oxobutanoate <=> (S)-2-Aminobutanoate. (S)-2-Aminobutanoate + 2-Oxoglutarate <=> 2-Oxobutanoate + L-Glutamate (R10991, EC 2.6.1.42). Catalysed by branched-chain amino acid aminotransferase: 111453686, 111454368, 111462903, 111463485.
- (S)-2-Aminobutanoate => gamma-L-Glutamyl-L-2-aminobutyrate. ATP + L-Glutamate + (S)-2-Aminobutanoate <=> ADP + Orthophosphate + gamma-L-Glutamyl-L-2-aminobutyrate (R10993, EC 6.3.2.2). Catalysed by glutamate---cysteine ligase: 111435744, 111459165.
- gamma-L-Glutamyl-L-2-aminobutyrate => Ophthalmate. ATP + gamma-L-Glutamyl-L-2-aminobutyrate + Glycine <=> ADP + Orthophosphate + Ophthalmate (R10994, EC 6.3.2.3). Catalysed by glutathione synthase: 111454173, 111454174.
- 2-Oxobutanoate <=> (S)-2-Aminobutanoate. L-Alanine + 2-Oxobutanoate <=> Pyruvate + (S)-2-Aminobutanoate (R10992, EC 2.6.1.44). Catalysed by alanine-glyoxylate transaminase / (R)-3-amino-2-methylpropionate-pyruvate transaminase: 111436070, 111447048, 111453426, 111457536.
- L-Cysteine <=> Pyruvate. L-Cysteine + H2O <=> Hydrogen sulfide + Pyruvate + Ammonia (R00782, EC 4.4.1.13, 4.4.1.28). Catalysed by cysteine-S-conjugate beta-lyase: 111432485; L-cysteine desulfhydrase: 111444191, 111450311.
- 3-Sulfino-L-alanine => 3-Sulfinylpyruvate. 3-Sulfino-L-alanine + 2-Oxoglutarate <=> 3-Sulfinylpyruvate + L-Glutamate (R02619, EC 2.6.1.1). Catalysed by aspartate aminotransferase, chloroplastic: 111454435, 111462770; aspartate aminotransferase, cytoplasmic: 111443035, 111446306; aspartate aminotransferase, mitochondrial: 111437139, 111453864, 111454891.
- Mercaptopyruvate => 3-Mercaptolactate. 3-Mercaptolactate + NAD+ <=> Mercaptopyruvate + NADH + H+ (R03104, EC 1.1.1.27). Catalysed by L-lactate dehydrogenase: 111430410, 111430412, 111459629.
- Mercaptopyruvate => Pyruvate. Mercaptopyruvate + Thioredoxin <=> Hydrogen sulfide + Pyruvate + Thioredoxin disulfide (R03105, EC 2.8.1.2). Catalysed by thiosulfate/3-mercaptopyruvate sulfurtransferase: 111430808, 111447689.
- L-Cysteine <=> Mercaptopyruvate. L-Cysteine + 2-Oxoglutarate <=> Mercaptopyruvate + Glutamate (R00896, EC 2.6.1.1). Catalysed by aspartate aminotransferase, chloroplastic: 111454435, 111462770; aspartate aminotransferase, cytoplasmic: 111443035, 111446306; aspartate aminotransferase, mitochondrial: 111437139, 111453864, 111454891.
- L-Cysteate <=> 3-Sulfopyruvate. L-Cysteate + 2-Oxoglutarate <=> 3-Sulfopyruvate + L-Glutamate (R02433, EC 2.6.1.1). Catalysed by aspartate aminotransferase, chloroplastic: 111454435, 111462770; aspartate aminotransferase, cytoplasmic: 111443035, 111446306; aspartate aminotransferase, mitochondrial: 111437139, 111453864, 111454891.
- D-Cysteine => Pyruvate. D-Cysteine + H2O <=> Hydrogen sulfide + Ammonia + Pyruvate (R01874, EC 4.4.1.15). Catalysed by D-cysteine desulfhydrase: 111431525, 111431716, 111449244, 111452580.
- L-Cystine => Thiocysteine. L-Cystine + H2O <=> Pyruvate + Ammonia + Thiocysteine (R02408, EC 4.4.1.13). Catalysed by cysteine-S-conjugate beta-lyase: 111432485.
- O-Phospho-L-serine <=> 3-Phosphonooxypyruvate. O-Phospho-L-serine + 2-Oxoglutarate <=> 3-Phosphonooxypyruvate + L-Glutamate (R04173, EC 2.6.1.52). Catalysed by phosphoserine aminotransferase: 111446717.
- 3-Phosphonooxypyruvate <=> 3-Phospho-D-glycerate. 3-Phospho-D-glycerate + NAD+ <=> 3-Phosphonooxypyruvate + NADH + H+ (R01513, EC 1.1.1.95). Catalysed by D-3-phosphoglycerate dehydrogenase / 2-oxoglutarate reductase: 111430553, 111447534, 111452687, 111457950.
- O-Phospho-L-serine => L-Cysteine. O-Phospho-L-serine + Hydrogen sulfide <=> L-Cysteine + Orthophosphate (R07274, EC 2.5.1.47). Catalysed by cysteine synthase: 111439674, 111439675, 111439729, 111439751, 111442739, 111444010, 111449977, 111450623, 111458158.
- O-Acetyl-L-serine => S-Sulfo-L-cysteine. O-Acetyl-L-serine + Thiosulfate <=> S-Sulfo-L-cysteine + Acetate (R03132, EC 2.5.1.144). Catalysed by S-sulfo-L-cysteine synthase (O-acetyl-L-serine-dependent): 111441339.
- (2R)-3-Sulfolactate <=> 3-Sulfopyruvate. (2R)-3-Sulfolactate + NAD+ <=> 3-Sulfopyruvate + NADH + H+ (R07136, EC 1.1.1.37). Catalysed by malate dehydrogenase: 111431785, 111460212, 111464491; malate dehydrogenase: 111429844, 111430790, 111440946, 111447117, 111453405, 111463458.

Compounds on the reference map, across all species
S-Adenosyl-L-methionine; S-Adenosyl-L-homocysteine; Pyruvate; L-Alanine; L-Aspartate; Glutathione; Sulfate; L-Serine; L-Methionine; Sulfite; L-Cysteine; 2-Oxobutanoate; L-Homocysteine; 5'-Methylthioadenosine; 3-Phospho-D-glycerate; L-Homoserine; Hydrogen sulfide; Methanethiol; L-Aspartate 4-semialdehyde; L-Cystine; L-Cysteate; 3-Sulfino-L-alanine; D-Cysteine; Mercaptopyruvate; O-Acetyl-L-serine; O-Phospho-L-serine; O-Acetyl-L-homoserine; O-Phospho-L-homoserine; O-Succinyl-L-homoserine; S-Adenosylmethioninamine; 4-Methylthio-2-oxobutanoic acid; 1-Aminocyclopropane-1-carboxylate; L-Homocystine; Thiocysteine; Dehydroalanine; L-Cystathionine; (S)-2-Aminobutanoate; L-Methionine S-oxide; 4-Phospho-L-aspartate; 5-Methylthio-D-ribose; N-Formylmethionine; 3-Phosphonooxypyruvate; S-Inosyl-L-homocysteine; S-Ribosyl-L-homocysteine; S-Methyl-5-thio-D-ribose 1-phosphate; S-Methyl-5-thio-D-ribulose 1-phosphate; Nicotianamine; Aminoacyl-L-methionine; S-Glutathionyl-L-cysteine; 3-Sulfinylpyruvate; 3-Sulfopyruvate; 3-Mercaptolactate; S-Sulfo-L-cysteine; Ethylene; 3-(Methylthio)propanoate; Sulfur dioxide; 1-Deoxy-D-xylulose 5-phosphate; HSO3-; (S)-3-Sulfolactate; (2R)-3-Sulfolactate; 1,2-Dihydroxy-5-(methylthio)pent-1-en-3-one; 2,3-Diketo-5-methylthiopentyl-1-phosphate; 2-Hydroxy-3-keto-5-methylthiopentenyl-1-phosphate; N-Acyl-L-homoserine lactone; 5'-S-Methyl-5'-thioinosine; gamma-L-Glutamyl-L-2-aminobutyrate; Ophthalmate; S-Methyl-1-thio-D-xylulose 5-phosphate

Modules complete in this genome
- Cysteine biosynthesis, serine => cysteine (M00021)
- Ethylene biosynthesis, methionine => ethylene (M00368)
- Methionine salvage pathway (M00034)
- Methionine biosynthesis, aspartate => homoserine => methionine (M00017)

Related pathways
- Glycolysis / Gluconeogenesis; Alanine, aspartate and glutamate metabolism; Glycine, serine and threonine metabolism; Valine, leucine and isoleucine biosynthesis; Taurine and hypotaurine metabolism; Glutathione metabolism; Pyruvate metabolism; Propanoate metabolism; Pantothenate and CoA biosynthesis; Terpenoid backbone biosynthesis; Sulfur metabolism
